Organism: Petunia axillaris
Source: MapMan bin assignment (PLAZA 5.0)

Genes assigned to this bin (2):
- Peaxi162Scf00363g00087
- Peaxi162Scf00818g00021

MapMan bin: Photosynthesis > photophosphorylation > cytochrome b6/f complex > assembly > CCB cytochrome b6 maturation system (system IV) > assembly factor (CCB3)
Identifier: 1.1.2.9.1.3
Parent bin: Photosynthesis > photophosphorylation > cytochrome b6/f complex > assembly > CCB cytochrome b6 maturation system (system IV)
